Selenocompound metabolism - Candidatus Absconditicoccus praedator
KEGG pathway aprd00450
Organism: Candidatus Absconditicoccus praedator (Prokaryotes > Bacteria > Bacteria incertae sedis > Absconditicoccus)
Derived from the reference map by orthology, which does not show that the pathway is active here.
Class: Metabolism > Metabolism of other amino acids

[Reactions]
  L-Selenocysteine => L-Alanine + Hydrogen selenide. L-Selenocysteine + Reduced acceptor <=> Hydrogen selenide + L-Alanine + Acceptor (R03599, EC 4.4.1.16). Catalysed by cysteine desulfurase / selenocysteine lyase: HLG78_04970.
  L-Selenomethionine => Selenomethionyl-tRNA(Met). ATP + L-Selenomethionine + tRNA(Met) <=> AMP + Diphosphate + Selenomethionyl-tRNA(Met) (R04773, EC 6.1.1.10). Catalysed by methionyl-tRNA synthetase: HLG78_02815.
  Selenite => Hydrogen selenide. Hydrogen selenide + 3 NADP+ + 3 H2O <=> Selenite + 3 NADPH + 5 H+ (R03596, EC 1.8.1.9). Catalysed by thioredoxin reductase (NADPH): trxB (HLG78_04435).
  Methylselenic acid => Methaneselenol. 2 NADPH + 2 H+ + Methylselenic acid <=> 2 NADP+ + 2 H2O + Methaneselenol (R09372, EC 1.8.1.9). Catalysed by thioredoxin reductase (NADPH): trxB.
